Serine biosynthesis in Sulfuriroseicoccus oceanibius T37

Genome GCF_010681825.2 (Verrucomicrobiota); 3 of 4 orthologous groups present.

- SerA, Phosphoglycerate dehydrogenase (COG0111; EC 1.1.1.95): G3M56_RS04465 (WP_164364555.1, 533 aa), G3M56_RS11150 (WP_164365092.1, 324 aa)
- SerB, Phosphoserine phosphatase (COG0560; EC 3.1.3.3): G3M56_RS01565 (WP_164363903.1, 253 aa), G3M56_RS02855 (WP_164363140.1, 335 aa), G3M56_RS04905 (WP_164364070.1, 214 aa)
- GlyA, Glycine/serine hydroxymethyltransferase (COG0112; EC 2.1.2.1): G3M56_RS07625 (WP_235203651.1, 397 aa)
Not found in this genome: SerC (COG1932)
